Tetrahydrofolate biosynthesis in Helicobacter aurati

Class: Cofactor biosynthesis. Proteins placed by automatic annotation (unreviewed entries).

Other members. Genes: CQA66_04285 (A0A3D8J5T8), folK (CQA66_01550, A0A3D8J7H5)
